Organism: Perkinsus olseni. Proteins placed by automatic annotation (unreviewed entries).

Sub-pathway: protein N(6)-(lipoyl)lysine from lipoate
Step 1 of 2: lipoate--protein ligase (EC 6.3.1.20). Genes: FOZ63_023317 (A0A7J6PTQ7), FOZ63_023430 (A0A7J6Q277)
  L-lysyl-[lipoyl-carrier protein] + (R)-lipoate + ATP = N(6)-[(R)-lipoyl]-L-lysyl-[lipoyl-carrier protein] + AMP + diphosphate + H(+) [RHEA:49288]

Not placed at a step:
Other members. Genes: FOZ63_027359 (A0A7J6SF54), FOZ63_025832 (A0A7J6UFH2)

Pathway: protein lipoylation via exogenous pathway (protein modification) in Perkinsus olseni.
